A KEGG organism pathway
Organism: Heterocephalus glaber (naked mole-rat) (Eukaryotes > Animals > Mammals > Rodents)
Derived from the reference map by orthology, which does not show that the pathway is active here.

[Interactions and regulation (reference wiring, genes placed by orthology)]
- Ntng1 binds Lrrc4c.
- Ntn1 activates Dcc and the complex of Dcc + Unc5a group (Unc5a, Unc5c, Unc5d, Unc5b).
- Dcc activates Plcg1/Plcg2.
- Dcc activates Ptk2 by phosphorylation.
- Dcc binds Nck1.
- Nck1 binds Pak1 group (Pak1, Pak2, Pak3, Pak4, Pak5, Pak6).
- Ptk2 activates Fyn and Src.
- Src activates Rac1/Rac2/Rac3 and Cdc42/101711269 [CDC42].
- Cdc42/101711269 [CDC42] activates Pak1 group and Ablim1/Ablim3/Ablim2.
- Rac1/Rac2/Rac3 activates Pak1 group and Ablim1/Ablim3/Ablim2.
- Fyn activates Rac1/Rac2/Rac3 and Cdc42/101711269 [CDC42].
- Fyn inhibits Rhoa.
- Rhoa activates Rock1/Rock2.
- Plcg1/Plcg2 indirectly activates Calcium cation.
- Calcium cation activates Ppp3ca group (Ppp3ca, Ppp3cb, Ppp3cc, Ppp3r1, Ppp3r2).
- Ppp3ca group activates Nfatc2/Nfatc3/Nfatc4 by dephosphorylation.
- Ntng2 binds Lrrc4.
- Rgma activates Neo1.
- Neo1 activates Ptk2.
- Ptk2 indirectly activates Rhoa.
- Rock1/Rock2 activates Myl9/Myl12b/LOC147830166 by phosphorylation.
- Ptk2 activates Dcc and Unc5a group by phosphorylation.
- Unc5a group binds Ptpn11.
- Src activates Dcc and Unc5a group by phosphorylation.
- Efna2 group (Efna2, Efna1, Efna3, Efna5) activates Rasa1, Fyn and Epha1 group (Epha1, Epha2, Epha3, Epha4, Epha5, Epha6, Epha7, Epha8).
- Epha1 group activates Abl1, Rasa1 and Ngef.
- Ngef activates Rhoa.
- Ngef inhibits Rac1/Rac2/Rac3 and Cdc42/101711269 [CDC42].
- Rasa1 inhibits Hras/Kras/Nras.
- Hras/Kras/Nras indirectly activates Mapk3/Mapk1.
- Abl1 activates Enah/101714860 [ENAH].
- Efnb3/Efnb1/Efnb2 activates Nck2 and Ephb1 group (Ephb1, Ephb2, Ephb3, Ephb4, Ephb6, 101717820 [EPHB6]).
- Efnb3/Efnb1/Efnb2 binds Rgs3.
- Rgs3 inhibits Gnai2/Gnai1/Gnai3.
- Nck2 activates Ptk2.
- Ephb1 group activates Abl1, Rasa1 and Ngef.
- Cxcl12 activates Cxcr4.
- Cxcr4 activates Gnai2/Gnai1/Gnai3.
- Slit1 activates Robo2 and Robo1.
- Robo1 activates Srgap2/Srgap1/Srgap3 and the complex of Nck2 + Pak1 group.
- The complex of Nck2 + Pak1 group activates Rac1/Rac2/Rac3.
- Srgap2/Srgap1/Srgap3 inhibits Cdc42/101711269 [CDC42].
- Robo2 activates Srgap2/Srgap1/Srgap3 and the complex of Nck2 + Pak1 group.
- Slit2 activates Robo2 and Robo1.
- Robo3 inhibits Robo1.
- Abl1 activates Enah/101714860 [ENAH], Robo2 and Robo1 by phosphorylation.
- Pak1 group binds Nck2.
- Sema3b group (Sema3b, Sema3g, Sema3c, Sema3e, Sema3a, Sema3d, Sema3f) activates Nrp1.
- L1cam activates Nrp1.
- Fes activates Plxna1 group (Plxna1, Plxna3, Plxna2, Plxna4) and Dpysl2 by phosphorylation.
- Plxna1 group activates Rac1/Rac2/Rac3.
- Plxna1 group binds Rnd1 and Nrp1.
- Pak1 group activates Limk1/Limk2 by phosphorylation.
- Limk1/Limk2 inhibits Cfl1/Cfl2 by phosphorylation.
- Rnd1 inhibits Rhoa.
- Fyn activates Plxna1 group and Cdk5 by phosphorylation.
- Cdk5 activates Dpysl2 by phosphorylation.
- Rhod inhibits Rnd1.
- Rhod binds Plxna1 group.
- Gsk3b activates Dpysl2 by phosphorylation.
- Sema4a group (Sema4a, Sema4b, Sema4d, Sema4c, Sema4g, Sema4f) activates Plxnb2/Plxnb1/Plxnb3.
- Plxnb2/Plxnb1/Plxnb3 inhibits Rac1/Rac2/Rac3 and Rras.
- Plxnb2/Plxnb1/Plxnb3 binds Met and Rnd1.
- Rras activates Rhoa.
- Rhoa indirectly activates Raf1.
- Rnd1 activates Rhoa.
- Sema7a activates Plxnc1 and Itgb1.
- Itgb1 indirectly activates Ptk2.
- Ptk2 indirectly activates Mapk3/Mapk1.
- Shh activates Ptch1 and Boc.
- Ptch1 activates Smo.
- Smo activates Prkca.
- Smo indirectly activates Calcium cation.
- Calcium cation activates Prkca.
- Prkca activates Ilk by phosphorylation.
- Boc activates Smo.
- Smo indirectly activates Fyn/Src by phosphorylation.
- Wnt5b/Wnt5a activates Fzd3 and Ryk.
- Ryk indirectly activates Calcium cation.
- Calcium cation activates Camk2d group (Camk2d, Camk2g, Camk2b, Camk2a).
- Fzd3 indirectly activates Calcium cation.
- Wnt4 activates Fzd3.
- Fzd3 indirectly activates Pik3ca group (Pik3ca, Pik3cd, Pik3cb, Pik3r1, Pik3r3, Pik3r2).
- Pik3ca group indirectly activates Pdpk1.
- Pdpk1 indirectly activates the complex of Prkcz + Pard6a/Pard6g/Pard6b + Pard3/101709720 [PARD3].
- The complex of Prkcz + Pard6a/Pard6g/Pard6b + Pard3/101709720 [PARD3] inhibits Gsk3b by phosphorylation.
- The complex of Bmp7 + Gdf7 activates the complex of Bmpr1b + Bmpr2.
- The complex of Bmpr1b + Bmpr2 activates Limk1.
- Limk1 inhibits Cfl1/Cfl2 by phosphorylation.
- Trpc1 group (Trpc1, Trpc3, Trpc4, Trpc5, Trpc6) activates Bmpr2.
- Ppp3ca group activates Ssh2/Ssh3/Ssh1.
- Ssh2/Ssh3/Ssh1 activates Cfl1/Cfl2 by dephosphorylation.
- Pard3/101709720 [PARD3] binds the complex of Prkcz + Pard6a/Pard6g/Pard6b.

[Genes]
- Wnt4 (101701972): Wnt family member 4 [K00408]
- Wnt5b (101696315): Wnt family member 5B [K00444]
- Wnt5a (101711272): Wnt family member 5A [K00444]
- Pik3ca (101711934): phosphatidylinositol-4,5-bisphosphate 3-kinase catalytic subunit alpha [K00922; EC 2.7.1.153]
- Pik3cd (101712941): phosphatidylinositol-4,5-bisphosphate 3-kinase catalytic subunit delta [K00922; EC 2.7.1.153]
- Pik3cb (101715249): phosphatidylinositol-4,5-bisphosphate 3-kinase catalytic subunit beta [K00922; EC 2.7.1.153]
- Plcg1 (101705192): phospholipase C gamma 1 [K01116; EC 3.1.4.11]
- Cdk5 (101708843): cyclin dependent kinase 5 [K02090; EC 2.7.11.22]
- Fzd3 (101697238): frizzled class receptor 3 [K02329]
- Pik3r1 (101703691): phosphoinositide-3-kinase regulatory subunit 1 [K02649]
- Pik3r3 (101717096): phosphatidylinositol 3-kinase regulatory subunit gamma [K02649]
- Pik3r2 (101718815): phosphoinositide-3-kinase regulatory subunit 2 [K02649]
- Prkca (101716044): protein kinase C alpha [K02677; EC 2.7.11.13]
- Hras (101716053): HRas proto-oncogene, GTPase [K02833]
- Gsk3b (101701301): glycogen synthase kinase 3 beta [K03083; EC 2.7.11.26]
- Cxcr4 (101699254): C-X-C motif chemokine receptor 4 [K04189]
- Pard3 (101705735): par-3 family cell polarity regulator [K04237]
- 101709720: partitioning defective 3 homolog [K04237]
- Ppp3ca (101698959): protein phosphatase 3 catalytic subunit alpha [K04348; EC 3.1.3.16]
- Ppp3cb (101708178): protein phosphatase 3 catalytic subunit beta [K04348; EC 3.1.3.16]
- Ppp3cc (101719947): protein phosphatase 3 catalytic subunit gamma [K04348; EC 3.1.3.16]
- Rasa1 (101713771): RAS p21 protein activator 1 [K04352]
- Raf1 (101721841): Raf-1 proto-oncogene, serine/threonine kinase [K04366; EC 2.7.11.1]
- Mapk3 (101702687): mitogen-activated protein kinase 3 [K04371; EC 2.7.11.24]
- Mapk1 (101706099): mitogen-activated protein kinase 1 [K04371; EC 2.7.11.24]
- Rac1 (101706434): ras-related C3 botulinum toxin substrate 1 (rho family, small GTP binding protein Rac1) [K04392]
- Cdc42 (101701374): cell division cycle 42 [K04393]
- 101711269: cell division control protein 42 homolog [K04393]
- Pak1 (101713465): p21 (RAC1) activated kinase 1 [K04409; EC 2.7.11.1]
- Pak2 (101710712): p21 (RAC1) activated kinase 2 [K04410; EC 2.7.11.1]
- Rhoa (101710109): ras homolog family member A [K04513]
- Rock1 (101710589): Rho associated coiled-coil containing protein kinase 1 [K04514; EC 2.7.11.39]
- Camk2d (101711305): calcium/calmodulin dependent protein kinase II delta [K04515; EC 2.7.11.17]
- Camk2g (101713923): calcium/calmodulin dependent protein kinase II gamma [K04515; EC 2.7.11.17]
- Camk2b (101718749): calcium/calmodulin dependent protein kinase II beta [K04515; EC 2.7.11.17]
- Camk2a (101722229): calcium/calmodulin dependent protein kinase II alpha [K04515; EC 2.7.11.17]
- Gnai2 (101698645): G protein subunit alpha i2 [K04630]
- Gnai1 (101702965): G protein subunit alpha i1 [K04630]
- Gnai3 (101703043): G protein subunit alpha i3 [K04630]
- Bmpr2 (101701138): bone morphogenetic protein receptor type 2 [K04671; EC 2.7.11.30]
- Trpc1 (101696653): transient receptor potential cation channel subfamily C member 1 [K04964]
- Trpc3 (101719053): transient receptor potential cation channel subfamily C member 3 [K04966]
- Trpc4 (101712632): transient receptor potential cation channel subfamily C member 4 [K04967]
- Trpc5 (101709576): transient receptor potential cation channel subfamily C member 5 [K04968]
- Trpc6 (101722559): transient receptor potential cation channel subfamily C member 6 [K04969]
- Met (101725772): MET proto-oncogene, receptor tyrosine kinase [K05099; EC 2.7.10.1]
- Epha1 (101710388): EPH receptor A1 [K05102; EC 2.7.10.1]
- Epha2 (101714513): EPH receptor A2 [K05103; EC 2.7.10.1]
- Epha3 (101721765): EPH receptor A3 [K05104; EC 2.7.10.1]
- Epha4 (101704310): EPH receptor A4 [K05105; EC 2.7.10.1]
- Epha5 (101708081): EPH receptor A5 [K05106; EC 2.7.10.1]
- Epha6 (101725725): EPH receptor A6 [K05107; EC 2.7.10.1]
- Epha7 (101716555): ephrin type-A receptor 7 [K05108; EC 2.7.10.1]
- Epha8 (101703141): EPH receptor A8 [K05109; EC 2.7.10.1]
- Ephb1 (101726285): EPH receptor B1 [K05110; EC 2.7.10.1]
- Ephb2 (101705033): EPH receptor B2 [K05111; EC 2.7.10.1]
- Ephb3 (101702571): EPH receptor B3 [K05112; EC 2.7.10.1]
- Ephb4 (101709678): EPH receptor B4 [K05113; EC 2.7.10.1]
- 101717820: ephrin type-B receptor 6 [K05114; EC 2.7.10.1]
- Ephb6 (106007508): EPH receptor B6 [K05114; EC 2.7.10.1]
- Ryk (101722098): receptor-like tyrosine kinase [K05128; EC 2.7.10.1]
- Efna2 (101703816): ephrin A2 [K05462]
- Efna1 (101709969): ephrin A1 [K05462]
- Efna3 (101710579): ephrin A3 [K05462]
- Efna3 (101711422): ephrin A4 [K05462]
- Efna5 (101724262): ephrin A5 [K05462]
- Efnb3 (101702951): ephrin B3 [K05463]
- Efnb1 (101705409): ephrin B1 [K05463]
- Efnb2 (101723880): ephrin B2 [K05463]
- Fyn (101721279): FYN proto-oncogene, Src family tyrosine kinase [K05703; EC 2.7.10.2]
- Src (101703827): SRC proto-oncogene, non-receptor tyrosine kinase [K05704; EC 2.7.10.2]
- Itgb1 (101711253): integrin subunit beta 1 [K05719]
- Ptk2 (101711587): protein tyrosine kinase 2 [K05725; EC 2.7.10.2]
- Pak3 (101712811): p21 (RAC1) activated kinase 3 [K05733; EC 2.7.11.1]
- Pak4 (101720492): p21 (RAC1) activated kinase 4 [K05734; EC 2.7.11.1]
- Pak6 (101706200): p21 (RAC1) activated kinase 6 [K05735; EC 2.7.11.1]
- Pak5 (101697197): p21 (RAC1) activated kinase 5 [K05736; EC 2.7.11.1]
- Limk1 (101698555): LIM domain kinase 1 [K05743; EC 2.7.11.1]
- Limk2 (101698063): LIM domain kinase 2 [K05744; EC 2.7.11.1]
- Enah (101706471): enabled homolog (Drosophila) [K05746]
- 101714860: enabled [K05746]
- Cfl1 (101713836): cofilin 1 [K05765]
- Cfl2 (101715697): cofilin 2 [K05765]
- Ssh2 (101704392): slingshot protein phosphatase 2 [K05766; EC 3.1.3.16, 3.1.3.48]
- Ssh3 (101707008): slingshot protein phosphatase 3 [K05766; EC 3.1.3.16, 3.1.3.48]
- Ssh1 (101714823): slingshot protein phosphatase 1 [K05766; EC 3.1.3.16, 3.1.3.48]
- Plcg2 (101715321): phospholipase C gamma 2 [K05859; EC 3.1.4.11]
- Pard6a (101707435): par-6 family cell polarity regulator alpha [K06093]
- Pard6g (101723191): par-6 family cell polarity regulator gamma [K06093]
- Pard6b (101724837): par-6 family cell polarity regulator beta [K06093]
- Ptch1 (101711146): patched 1 [K06225]
- Smo (101710259): smoothened, frizzled class receptor [K06226]
- Ppp3r1 (101706255): protein phosphatase 3 regulatory subunit B, alpha [K06268]
- Ppp3r2 (101710684): protein phosphatase 3 regulatory subunit B, beta [K06268]
- Ilk (101706216): integrin linked kinase [K06272; EC 2.7.11.1]
- Pdpk1 (101709940): 3-phosphoinositide dependent protein kinase 1 [K06276; EC 2.7.11.1]
- Sema4a (101705664): semaphorin 4A [K06521]
- Sema4b (101710342): semaphorin 4B [K06521]
- Sema4d (101712046): semaphorin 4D [K06521]
- Sema4c (101713072): semaphorin 4C [K06521]
- Sema4g (101719579): semaphorin 4G [K06521]
- Sema4f (101722750): ssemaphorin 4F [K06521]
- Sema7a (101703512): semaphorin 7A (John Milton Hagen blood group) [K06529]
- L1cam (101723636): L1 cell adhesion molecule [K06550]
- Plxnc1 (101715429): plexin C1 [K06572]
- Abl1 (101724428): ABL proto-oncogene 1, non-receptor tyrosine kinase [K06619; EC 2.7.10.2]
- Nrp1 (101710157): neuropilin 1 [K06724]
- Robo1 (101713238): roundabout, axon guidance receptor 1 [K06753]
- Robo2 (101709581): roundabout guidance receptor 2 [K06754]
- Robo3 (101723272): roundabout, axon guidance receptor 3 [K06755]
- Dcc (101705571): deleted in colorectal carcinoma [K06765]
- Neo1 (101715485): neogenin 1 [K06766]
- Plxna1 (101699724): plexin A [K06820]
- Plxna3 (101707032): plexin A [K06820]
- Plxna2 (101718867): plexin A [K06820]
- Plxna4 (101723163): plexin A [K06820]
- Plxnb2 (101705005): plexin B [K06821]
- Plxnb1 (101712174): plexin B [K06821]
- Plxnb3 (101720920): plexin B [K06821]
- Slit1 (101722713): slit guidance ligand 1 [K06838]
- Slit2 (101707937): slit guidance ligand 2 [K06839]
- Sema3b (101699010): semaphorin 3 [K06840]
- Sema3g (101702993): semaphorin 3 [K06840]
- Sema3c (101705229): semaphorin 3 [K06840]
- Sema3e (101710144): semaphorin 3 [K06840]
- Sema3a (101710511): semaphorin 3 [K06840]
- Sema3d (101711108): semaphorin 3 [K06840]
- Sema3f (101725304): semaphorin 3 [K06840]
- Sema5b (101700437): semaphorin 5 [K06841]
- Sema5a (101721335): semaphorin 5 [K06841]
- Sema6c (101707121): semaphorin 6 [K06842]
- Sema6a (101717792): semaphorin 6 [K06842]
- Sema6d (101723276): semaphorin 6 [K06842]
- Sema6b (101725638): semaphorin 6 [K06842]
- Ntn1 (101722127): netrin 1 [K06843]
- Ntn3 (101708624): netrin 3 [K06844]
- Ntn4 (101703936): netrin 4 [K06845]
- Slit3 (101709199): slit guidance ligand 3 [K06850]
- Ptpn11 (101701336): protein tyrosine phosphatase, non-receptor type 11 [K07293; EC 3.1.3.48]
- Nck1 (101702437): NCK adaptor protein 1 [K07365]
- Ablim1 (101703529): actin-binding LIM protein [K07520]
- Ablim3 (101709983): actin-binding LIM protein [K07520]
- Ablim2 (101717976): actin-binding LIM protein [K07520]
- Unc5a (101705817): netrin receptor unc-5 [K07521]
- Unc5c (101709609): netrin receptor unc-5 [K07521]
- Unc5d (101716656): netrin receptor unc-5 [K07521]
- Unc5b (101720276): netrin receptor unc-5 [K07521]
- Ntng1 (101716064): netrin-G1 [K07522]
- Lrrc4c (101721726): netrin-G1 ligand [K07523]
- Rgs3 (101698480): regulator of G-protein signalling 3 [K07524]
- Ngef (101711158): neuronal guanine nucleotide exchange factor [K07525]
- Srgap2 (101698931): SLIT-ROBO Rho GTPase activating protein 2 [K07526]
- Srgap1 (101715524): SLIT-ROBO Rho GTPase activating protein 1 [K07526]
- Srgap3 (101718363): SLIT-ROBO Rho GTPase activating protein 3 [K07526]
- Fes (101718703): FES proto-oncogene, tyrosine kinase [K07527; EC 2.7.10.2]
- Dpysl2 (101710925): dihydropyrimidinase-related protein 2 [K07528]
- Rhod (101710098): ras homolog family member D [K07530]
- Rnd1 (101726102): Rho family GTPase 1 [K07531]
- Kras (101718997): KRAS proto-oncogene, GTPase [K07827]
- Nras (101719269): neuroblastoma RAS viral oncogene homolog [K07828]
- Rras (101723449): related RAS viral (r-ras) oncogene homolog [K07829]
- Rac2 (101725000): ras-related C3 botulinum toxin substrate 2 (rho family, small GTP binding protein Rac2) [K07860]
- Rac3 (101723777): ras-related C3 botulinum toxin substrate 3 (rho family, small GTP binding protein Rac3) [K07861]
- Cxcl12 (101722912): C-X-C motif chemokine ligand 12 [K10031]
- Shh (101719896): sonic hedgehog [K11988]
- Myl9 (101716487): myosin light chain 9 [K12755]
- Myl12b (101697884): myosin light chain 12B [K12757]
- LOC147830166 (147830166): myosin regulatory light chain 12 [K12757]
- Bmpr1b (101710196): bone morphogenetic protein receptor type 1B [K13578; EC 2.7.11.30]
- Lrrc4 (101723646): netrin-G2 ligand [K16351]
- Ntng2 (101713232): netrin-G2 [K16359]
- Bmp7 (101706196): bone morphogenetic protein 7 [K16621]
- Nfatc2 (101722005): nuclear factor of activated T-cells 2 [K17332]
- Nfatc3 (101696341): nuclear factor of activated T-cells 3 [K17333]
- Nfatc4 (101718532): nuclear factor of activated T-cells 4 [K17334]
- Rock2 (101724195): Rho associated coiled-coil containing protein kinase 2 [K17388; EC 2.7.11.39]
- Prkcz (101699303): protein kinase C zeta [K18952; EC 2.7.11.13]
- Nck2 (101720865): NCK adaptor protein 2 [K19862]
- Gdf7 (101722616): growth differentiation factor 7 [K20013]
- Boc (101720114): brother of CDO [K20020]
- Rgma (101715597): repulsive guidance molecule family member a [K23096]

This pathway is Axon guidance - Heterocephalus glaber (naked mole-rat).
KEGG pathway hgl04360
Class: Organismal Systems > Development and regeneration
